L-methionine biosynthesis via de novo pathway in Thalassovita mangrovi

Class: Amino-acid biosynthesis. Proteins placed by automatic annotation (unreviewed entries).

Sub-pathway: L-homocysteine from O-succinyl-L-homoserine
Step 1 of 1. Genes: metZ (GR167_05415, A0A6L8LFE3)
  O-succinyl-L-homoserine + hydrogen sulfide = L-homocysteine + succinate [RHEA:27826]

Sub-pathway: L-homoserine from L-aspartate
Step 1 of 3: aspartate kinase (EC 2.7.2.4). Genes: GR167_05925 (A0A6L8LFJ9)
  L-aspartate + ATP = 4-phospho-L-aspartate + ADP [RHEA:23776]
Step 2 of 3: aspartate-semialdehyde dehydrogenase (EC 1.2.1.11). Genes: asd (GR167_09730, A0A6L8LHS8)
  L-aspartate 4-semialdehyde + phosphate + NADP(+) = 4-phospho-L-aspartate + NADPH + H(+) [RHEA:24284]

Sub-pathway: L-methionine from L-homocysteine (MetH route)
Step 1 of 1: methionine synthase (EC 2.1.1.13). Genes: metH (GR167_02905, A0A6L8LIH0)
  (6S)-5-methyl-5,6,7,8-tetrahydrofolate + L-homocysteine = (6S)-5,6,7,8-tetrahydrofolate + L-methionine [RHEA:11172]

Sub-pathway: O-acetyl-L-homoserine from L-homoserine
Step 1 of 1: homoserine O-acetyltransferase (EC 2.3.1.31). Genes: metAA (GR167_01005, A0A6L8LDE3)
  L-homoserine + acetyl-CoA = O-acetyl-L-homoserine + CoA [RHEA:13701]

Not placed at a step:
Other members. Genes: GR167_14125 (A0A6L8LSJ3)
